Oxidative phosphorylation - Bordetella genomosp. 8
KEGG pathway bgv00190
Organism: Bordetella genomosp. 8 (Prokaryotes > Bacteria > Betaproteobacteria > Bordetella)
Genes are placed on KEGG's reference pathway by orthology. The organism may not use every step.
Class: Metabolism > Energy metabolism

[Reactions]
  Succinate + Quinone => Fumarate + Hydroquinone. Quinone + Succinate <=> Hydroquinone + Fumarate (R02164, EC 1.3.5.1). Catalysed by succinate dehydrogenase flavoprotein subunit: CAL12_19255; succinate dehydrogenase iron-sulfur subunit: sdhB (CAL12_19250); succinate dehydrogenase cytochrome b subunit: CAL12_19265; succinate dehydrogenase membrane anchor subunit: CAL12_19260; succinate dehydrogenase flavoprotein subunit: CAL12_07845; succinate dehydrogenase iron-sulfur subunit: CAL12_07815; succinate dehydrogenase subunit C: CAL12_07820; succinate dehydrogenase subunit D: CAL12_07825.
  Ubiquinone + NADH + H+ => Ubiquinol + NAD+. Ubiquinone + NADH + H+ + 4 H+ <=> Ubiquinol + NAD+ + 4 H+ (R11945, EC 7.1.1.2). Catalysed by NADH-quinone oxidoreductase subunit A: CAL12_19705; NADH-quinone oxidoreductase subunit B: CAL12_19700; NADH-quinone oxidoreductase subunit C: CAL12_19695; NADH-quinone oxidoreductase subunit D: CAL12_19690; NADH-quinone oxidoreductase subunit E: CAL12_19685; NADH-quinone oxidoreductase subunit F: CAL12_19680; NADH-quinone oxidoreductase subunit G: CAL12_19675; NADH-quinone oxidoreductase subunit H: CAL12_19670; NADH-quinone oxidoreductase subunit I: CAL12_19665; NADH-quinone oxidoreductase subunit J: CAL12_19660; NADH-quinone oxidoreductase subunit K: CAL12_19655; NADH-quinone oxidoreductase subunit L: CAL12_19650; NADH-quinone oxidoreductase subunit M: CAL12_19645; NADH-quinone oxidoreductase subunit N: CAL12_19640.

[Other genes on the map]
  CAL12_13885: proton-conducting membrane transporter [K03885; EC 1.6.5.9]
  CAL12_21250: FAD-dependent oxidoreductase [K03885; EC 1.6.5.9]
  CAL12_00760: ubiquinol-cytochrome c reductase iron-sulfur subunit [K00411; EC 7.1.1.8]
  CAL12_00755: cytochrome b [K00412]
  CAL12_00750: cytochrome c1 [K00413]
  CAL12_01030: protoheme IX farnesyltransferase [K02257; EC 2.5.1.141]
  CAL12_21290: cytochrome o ubiquinol oxidase subunit IV [K02300]
  CAL12_01005: cytochrome c oxidase subunit 3 [K02276; EC 7.1.1.9]
  CAL12_14875: hypothetical protein [K02276; EC 7.1.1.9]
  CAL12_00995: cytochrome c oxidase subunit I [K02274; EC 7.1.1.9]
  CAL12_14880: cytochrome c oxidase subunit I [K02274; EC 7.1.1.9]
  CAL12_00990: cytochrome c oxidase subunit II [K02275; EC 7.1.1.9]
  CAL12_14885: cytochrome c oxidase subunit II [K02275; EC 7.1.1.9]
  CAL12_01025: heme A synthase [K02259; EC 1.17.99.9]
  CAL12_14325: cytochrome-c oxidase, cbb3-type subunit I [K00404; EC 7.1.1.9]
  CAL12_14330: cytochrome-c oxidase, cbb3-type subunit II [K00405]
  CAL12_14335: CcoQ/FixQ family Cbb3-type cytochrome c oxidase assembly chaperone [K00407]
  CAL12_14340: cytochrome-c oxidase, cbb3-type subunit III [K00406]
  CAL12_21285: cytochrome o ubiquinol oxidase subunit III [K02299]
  CAL12_21280: cytochrome o ubiquinol oxidase subunit I [K02298; EC 7.1.1.3]
  CAL12_21275: ubiquinol oxidase subunit II [K02297; EC 7.1.1.3]
  CAL12_05530: cytochrome ubiquinol oxidase subunit I [K00425; EC 7.1.1.7]
  CAL12_09840: cytochrome d terminal oxidase subunit 1 [K00425; EC 7.1.1.7]
  CAL12_21350: cytochrome ubiquinol oxidase subunit I [K00425; EC 7.1.1.7]
  CAL12_05535: cytochrome oxidase [K00426; EC 7.1.1.7]
  CAL12_09845: cytochrome d ubiquinol oxidase subunit II [K00426; EC 7.1.1.7]
  CAL12_21355: cytochrome d ubiquinol oxidase subunit II [K00426; EC 7.1.1.7]
  CAL12_09850: cytochrome bd-I oxidase subunit CydX [K00424; EC 7.1.1.7]
  CAL12_22530: cytochrome C [K08738]
  CAL12_25805: F0F1 ATP synthase subunit alpha [K02111; EC 7.1.2.2, 7.2.2.1]
  CAL12_25795: F0F1 ATP synthase subunit beta [K02112; EC 7.1.2.2, 7.2.2.1]
  CAL12_25800: F0F1 ATP synthase subunit gamma [K02115]
  CAL12_25810: F0F1 ATP synthase subunit delta [K02113]
  CAL12_25790: F0F1 ATP synthase subunit epsilon [K02114]
  CAL12_25825: F0F1 ATP synthase subunit A [K02108]
  CAL12_25815: F0F1 ATP synthase subunit B [K02109]
  CAL12_25820: F0F1 ATP synthase subunit C [K02110]
  CAL12_09540: inorganic pyrophosphatase [K01507; EC 3.6.1.1]
  CAL12_06575: polyphosphate kinase 1 [K00937; EC 2.7.4.1]
  CAL12_13200: polyphosphate kinase 2 [K22468; EC 2.7.4.34]

[Modules complete in this genome]
  Fumarate reductase, prokaryotes (M00150)
  Cytochrome c oxidase, cbb3-type (M00156)
  Cytochrome bd ubiquinol oxidase (M00153)
  NADH:quinone oxidoreductase, prokaryotes (M00144)
  Succinate dehydrogenase, prokaryotes (M00149)
  Cytochrome bc1 complex respiratory unit (M00151)
  Cytochrome c oxidase, prokaryotes (M00155)
  Cytochrome o ubiquinol oxidase (M00417)
  F-type ATPase, prokaryotes and chloroplasts (M00157)
